One subsystem of Path2Models BMID000000141392, a genome-scale metabolic model of Trichoplax adhaerens: 4 reactions and 3 genes.
The model assigns no subsystems; reactions are grouped by the KEGG pathway of their KEGG reaction, so a group may be only a fragment of its pathway. Arrows are two-way because the pipeline did not curate directions.

- H2O + L-glutamine zwitterion <-> NH4(+) + L-glutamate in the intracellular. L-Glutamine amidohydrolase (EC 1.4.1.13, 1.4.7.1, 3.5.1.2, 3.5.1.38, 4.3.3.6, 6.3.5.4, 6.3.5.5), encoded by TRIADDRAFT_32107 or TRIADDRAFT_49883.
- H2O + NAD(+) + L-glutamate <-> H(+) + NADH(2-) + NH4(+) + 2-oxoglutarate in the intracellular. L-glutamate:NAD+ oxidoreductase (deaminating) (EC 1.4.1.2, 1.4.1.3, 1.4.1.4), encoded by TRIADDRAFT_36699.
- H2O + NADP(+) + L-glutamate <-> H(+) + NH4(+) + 2-oxoglutarate + NADPH in the intracellular. L-Glutamate:NADP+ oxidoreductase (deaminating) (EC 1.4.1.13, 1.4.1.2, 1.4.1.3, 1.4.1.4), encoded by TRIADDRAFT_36699.
- NH4(+) + D-glutamate <-> D-glutamine + H2O in the intracellular. D-Glutamine amidohydrolase (EC 3.5.1.2, 3.5.1.35, 3.5.1.38), encoded by TRIADDRAFT_32107.

Subsystem: D-Glutamine and D-glutamate metabolism